Organism: Carpinus fangiana
Source: MapMan bin assignment (PLAZA 5.0)

Genes assigned to this bin (1):
- Cfa009104

MapMan bin: RNA processing > organelle machinery > pre-mRNA splicing > plastidial RNA splicing > splicing factor (HPE1)
Identifier: 16.11.4.1.6
Parent bin: RNA processing > organelle machinery > pre-mRNA splicing > plastidial RNA splicing
